Organism: Chara braunii
Source: MapMan bin assignment (PLAZA 5.0)

Genes assigned to this bin (1):
- CBR_g26149

MapMan bin: RNA processing > pre-mRNA splicing > U2-type-intron-specific major spliceosome > U2 small nuclear ribonucleoprotein particle (snRNP) > snRNP-associated protein (SR140)
Identifier: 16.2.1.2.10
Parent bin: RNA processing > pre-mRNA splicing > U2-type-intron-specific major spliceosome > U2 small nuclear ribonucleoprotein particle (snRNP)
